Protein modification > phosphorylation > TKL protein kinase superfamily > receptor-like protein kinase (RLCK-V)
Cucumis sativus L., MapMan bin assignment (PLAZA 5.0)

Identifier: 18.4.1.35
Parent bin: Protein modification > phosphorylation > TKL protein kinase superfamily

Genes assigned to this bin (7):
- CsaV3_7G022660
- CsaV3_2G026550
- CsaV3_7G023530
- CsaV3_6G013810
- CsaV3_6G043360
- CsaV3_3G008720
- CsaV3_6G000190
